2763659.3 (emmamglass/ProbioticsAndWomensHealth): Tyrosine metabolism
Organism: Fumia xinanensis
4 reactions and 3 genes.
The model file names no subsystems; reactions are grouped by the subsystem or pathway that their identifiers have in BiGG, VMH, KEGG or MetaCyc, so a group may be only a fragment of its pathway.
Identifiers like ccel:CCDG5_1611 are KEGG genes, often of other species, which seem to stand in for this genome's matching genes.

1. 3,4-Dihydroxyphenylglycolaldehyde Reductase (rxn38318_c), EC 1.1.1.1
   3,4-Dihydroxymandelaldehyde + NADH + H+ <=> 3,4-Dihydroxyphenylethyleneglycol + NAD  (cytosol)
   Genes: ccel:CCDG5_1611 or gao:A2G06_10135

2. 3-Hydroxyphenylacetate,NADH:oxygen oxidoreductase (3-hydroxylating) (rxn02363_c), EC 1.14.13.3, 1.14.14.9
   3-Hydroxyphenylacetate + NADH + O2 + H+ => Homoprotocatechuate + H2O + NAD  (cytosol)
   Genes: psil:PMA3_18105

3. 4-Hydroxyphenylpyruvate:oxygen oxidoreductase (decarboxylating) (rxn00033_c), EC 1.2.3.13
   2 p-hydroxyphenylpyruvate + O2 => 2 4-Hydroxyphenylacetate + 2 CO2  (cytosol)

4. 4-hydroxyphenylacetate,NADH:oxygen oxidoreductase (3-hydroxylating) (rxn01945_c), EC 1.14.13.3, 1.14.14.9
   4-Hydroxyphenylacetate + NADH + O2 + H+ => Homoprotocatechuate + H2O + NAD  (cytosol)
   Genes: psil:PMA3_18105